# Ribosome - Agrobacterium sp. 33MFTa1.1
KEGG pathway agt03010
Organism: Agrobacterium sp. 33MFTa1.1 (Prokaryotes > Bacteria > Alphaproteobacteria > Agrobacterium)
Projected from a reference pathway through KEGG orthologs, so not all of it need apply to this organism.
Class: Genetic Information Processing > Translation

Genes:
- EYD00_19820: 30S ribosomal protein S1 [K02945]
- rpsB (EYD00_05110): 30S ribosomal protein S2 [K02967]
- EYD00_07960: 30S ribosomal protein S3 [K02982]
- EYD00_07605: 30S ribosomal protein S4 [K02986]
- EYD00_07905: 30S ribosomal protein S5 [K02988]
- EYD00_03770: 30S ribosomal protein S6 [K02990]
- EYD00_08010: 30S ribosomal protein S7 [K02992]
- EYD00_07920: 30S ribosomal protein S8 [K02994]
- EYD00_04490: 30S ribosomal protein S9 [K02996]
- EYD00_07995: 30S ribosomal protein S10 [K02946]
- EYD00_07875: 30S ribosomal protein S11 [K02948]
- EYD00_08015: 30S ribosomal protein S12 [K02950]
- EYD00_07880: 30S ribosomal protein S13 [K02952]
- EYD00_07925: 30S ribosomal protein S14 [K02954]
- EYD00_12670: 30S ribosomal protein S15 [K02956]
- EYD00_11595: 30S ribosomal protein S16 [K02959]
- EYD00_07945: 30S ribosomal protein S17 [K02961]
- rpsR (EYD00_03765): 30S ribosomal protein S18 [K02963]
- EYD00_07970: 30S ribosomal protein S19 [K02965]
- EYD00_13830: 30S ribosomal protein S20 [K02968]
- rpsU (EYD00_19615): 30S ribosomal protein S21 [K02970]
- rpsU (EYD00_14355): 30S ribosomal protein S21 [K02970]
- EYD00_08055: 50S ribosomal protein L1 [K02863]
- EYD00_07975: 50S ribosomal protein L2 [K02886]
- EYD00_07990: 50S ribosomal protein L3 [K02906]
- EYD00_07985: 50S ribosomal protein L4 [K02926]
- EYD00_07930: 50S ribosomal protein L5 [K02931]
- EYD00_07915: 50S ribosomal protein L6 [K02933]
- EYD00_08045: 50S ribosomal protein L7/L12 [K02935]
- EYD00_03755: 50S ribosomal protein L9 [K02939]
- EYD00_08050: 50S ribosomal protein L10 [K02864]
- rplK (EYD00_08060): 50S ribosomal protein L11 [K02867]
- EYD00_04495: 50S ribosomal protein L13 [K02871]
- EYD00_07940: 50S ribosomal protein L14 [K02874]
- EYD00_07895: 50S ribosomal protein L15 [K02876]
- EYD00_07955: 50S ribosomal protein L16 [K02878]
- EYD00_07865: 50S ribosomal protein L17 [K02879]
- EYD00_07910: 50S ribosomal protein L18 [K02881]
- EYD00_11615: 50S ribosomal protein L19 [K02884]
- EYD00_13490: 50S ribosomal protein L20 [K02887]
- rplU (EYD00_12015): 50S ribosomal protein L21 [K02888]
- EYD00_07965: 50S ribosomal protein L22 [K02890]
- EYD00_07980: 50S ribosomal protein L23 [K02892]
- EYD00_07935: 50S ribosomal protein L24 [K02895]
- EYD00_09200: 50S ribosomal protein L25/general stress protein Ctc [K02897]
- EYD00_12010: 50S ribosomal protein L27 [K02899]
- EYD00_16800: 50S ribosomal protein L28 [K02902]
- EYD00_07950: 50S ribosomal protein L29 [K02904]
- EYD00_07900: 50S ribosomal protein L30 [K02907]
- EYD00_17155: 50S ribosomal protein L31 [K02909]
- EYD00_12810: 50S ribosomal protein L32 [K02911]
- rpmG (EYD00_04735): 50S ribosomal protein L33 [K02913]
- EYD00_00305: 50S ribosomal protein L34 [K02914]
- EYD00_13485: 50S ribosomal protein L35 [K02916]
- EYD00_17220: 50S ribosomal protein L36 [K02919]
- EYD00_10825: 16S ribosomal RNA [K01977]
- EYD00_12535: 16S ribosomal RNA [K01977]
- EYD00_18465: 16S ribosomal RNA [K01977]
- EYD00_20185: 16S ribosomal RNA [K01977]
- EYD00_10805: 23S ribosomal RNA [K01980]
- EYD00_18445: 23S ribosomal RNA [K01980]
- EYD00_20205: 23S ribosomal RNA [K01980]
- EYD00_12555: 23S ribosomal RNA [K01980]
- rrf (EYD00_10800): 5S ribosomal RNA [K01985]
- rrf (EYD00_18440): 5S ribosomal RNA [K01985]
- rrf (EYD00_20210): 5S ribosomal RNA [K01985]
- rrf (EYD00_12560): 5S ribosomal RNA [K01985]
